Organism: Lolium perenne
Source: MapMan bin assignment (PLAZA 5.0)

CDP-ethanolamine pathway (6):
V3.Lp_chr2_0G16644, V3.Lp_chr4_0G12760, V3.Lp_chr6_0G10570, V3.Lp_chr6_0G1750, V3.Lp_chr7_0.1G1822, V3.Lp_chr7_0.1G7380

Extramitochondrial phosphatidylserine decarboxylation pathway (1):
V3.Lp_chr3_0G25058

Mitochondrial phosphatidylserine decarboxylation pathway (7):
V3.Lp_chr2_0G22392, V3.Lp_chr4_0G1582, V3.Lp_chr4_0G18330, V3.Lp_chr4_0G18348, V3.Lp_chr4_0G27908, V3.Lp_chr5_0G11702, V3.Lp_chr5_0G15340

Acyltransferase (4):
V3.Lp_chr1_0G13958 V3.Lp_chr1_0G13972 V3.Lp_chr3_0G11102 V3.Lp_chr7_0.1G10316

MapMan bin: Lipid metabolism > glycerolipid biosynthesis > phosphatidylethanolamine
Identifier: 5.2.4
Parent bin: Lipid metabolism > glycerolipid biosynthesis
Child terms with annotated genes: Lipid metabolism > glycerolipid biosynthesis > phosphatidylethanolamine > CDP-ethanolamine pathway (6); Lipid metabolism > glycerolipid biosynthesis > phosphatidylethanolamine > extramitochondrial phosphatidylserine decarboxylation pathway (1); Lipid metabolism > glycerolipid biosynthesis > phosphatidylethanolamine > mitochondrial phosphatidylserine decarboxylation pathway (7); Lipid metabolism > glycerolipid biosynthesis > phosphatidylethanolamine > lyso-phosphatidylethanolamine acyltransferase (LPEAT) (4)
